Clusters of the STRING functional association network
Organism: Phaseolus vulgaris
Each line gives the genes, then the name.

MIPSV, V7ATS1_PHAVU, V7B1Q9_PHAVU, V7B8S1_PHAVU, V7BAK9_PHAVU, V7BNT5_PHAVU, V7CAS9_PHAVU, V7CL04_PHAVU, V7CQ78_PHAVU, V7CTP0_PHAVU, V7D289_PHAVU -> Synthesis of IP2, IP, and Ins in the cytosol
MIPSV, V7B1Q9_PHAVU, V7BNT5_PHAVU, V7CAS9_PHAVU, V7D289_PHAVU -> Inositol biosynthetic process
V7AD15_PHAVU, V7AE23_PHAVU, V7AN16_PHAVU, V7ARR9_PHAVU, V7ARS6_PHAVU, V7AXW7_PHAVU, V7B0L5_PHAVU, V7B6Z2_PHAVU, V7B779_PHAVU, V7BE37_PHAVU, V7BFN2_PHAVU, V7BI65_PHAVU, V7BIL5_PHAVU, V7BK30_PHAVU, V7BLE7_PHAVU, V7BMF9_PHAVU, V7BMH9_PHAVU, V7BMJ0_PHAVU, V7BRI8_PHAVU, V7BYH2_PHAVU, V7C109_PHAVU, V7C176_PHAVU, V7C372_PHAVU, V7C5P6_PHAVU, V7C6T2_PHAVU, V7CCP3_PHAVU, V7CFJ5_PHAVU, PHAVU_L010400g -> Aldo/keto reductase family, and Formate dehydrogenase (NAD+) activity
V7AD15_PHAVU, V7AE23_PHAVU, V7AN16_PHAVU, V7ARR9_PHAVU, V7ARS6_PHAVU, V7AXW7_PHAVU, V7B0L5_PHAVU, V7BE37_PHAVU, V7BFN2_PHAVU, V7BIL5_PHAVU, V7BK30_PHAVU, V7BLE7_PHAVU, V7BMF9_PHAVU, V7BMH9_PHAVU, V7BRI8_PHAVU, V7BYH2_PHAVU, V7C109_PHAVU, V7C176_PHAVU, V7C372_PHAVU, V7C5P6_PHAVU, V7C6T2_PHAVU, PHAVU_L010400g -> Aldo/keto reductase family, and Formate dehydrogenase (NAD+) activity
V7AD15_PHAVU, V7AE23_PHAVU, V7AN16_PHAVU, V7ARR9_PHAVU, V7B0L5_PHAVU, V7BFN2_PHAVU, V7BK30_PHAVU, V7BLE7_PHAVU, V7BMH9_PHAVU, V7BRI8_PHAVU, V7BYH2_PHAVU, V7C176_PHAVU, V7C372_PHAVU, V7C6T2_PHAVU, PHAVU_L010400g -> Aldo/keto reductase family, and D-isomer specific 2-hydroxyacid dehydrogenase, NAD binding domain
V7AD15_PHAVU, V7AE23_PHAVU, V7BK30_PHAVU, V7BLE7_PHAVU, V7BYH2_PHAVU, V7C372_PHAVU -> Siderophore metabolic process, and Aldo/keto reductase family
V7AN16_PHAVU, V7B0L5_PHAVU, V7BFN2_PHAVU, V7C176_PHAVU, PHAVU_L010400g -> D-isomer specific 2-hydroxyacid dehydrogenase, NAD binding domain, and Aldo-keto reductase (NADP) activity
V7AYZ6_PHAVU, V7BG20_PHAVU, V7C0N5_PHAVU, V7C5C6_PHAVU, V7CUB5_PHAVU, V7CUD6_PHAVU -> Translation release factor complex, and Protein SUPPRESSOR OF GENE SILENCING 3
V7AF07_PHAVU, V7AHL9_PHAVU, V7AHS0_PHAVU, V7AI44_PHAVU, V7AJT1_PHAVU, V7AL65_PHAVU, V7AL74_PHAVU, V7ALE3_PHAVU, V7ALE7_PHAVU, V7ALT8_PHAVU, V7AMW4_PHAVU, V7AP13_PHAVU, V7BBH8_PHAVU, V7BT41_PHAVU, V7BTA5_PHAVU, V7BUB2_PHAVU, V7BUM1_PHAVU, V7BWN6_PHAVU, V7BX83_PHAVU, V7BY49_PHAVU, V7C6A7_PHAVU, V7CGZ5_PHAVU, V7CHY9_PHAVU, MENG, V7CM68_PHAVU -> NADPH-dependent FMN reductase-like, and Oxidoreductase, N-terminal domain
V7AF07_PHAVU, V7AHL9_PHAVU, V7AHS0_PHAVU, V7AJT1_PHAVU, V7AL74_PHAVU, V7ALE3_PHAVU, V7ALE7_PHAVU, V7ALT8_PHAVU, V7AMW4_PHAVU, V7AP13_PHAVU, V7BBH8_PHAVU, V7BT41_PHAVU, V7BTA5_PHAVU, V7BUM1_PHAVU, V7BWN6_PHAVU, V7BX83_PHAVU, V7C6A7_PHAVU, V7CGZ5_PHAVU, MENG, V7CM68_PHAVU -> NADPH-dependent FMN reductase, and Oxidoreductase, N-terminal domain
V7AF07_PHAVU, V7AHS0_PHAVU, V7AJT1_PHAVU, V7ALE7_PHAVU, V7AMW4_PHAVU, V7AP13_PHAVU, V7BBH8_PHAVU, V7BTA5_PHAVU, V7BUM1_PHAVU, V7BWN6_PHAVU, V7BX83_PHAVU, V7CGZ5_PHAVU, MENG, V7CM68_PHAVU -> NADPH-dependent FMN reductase, and Oxidoreductase, N-terminal domain
V7AF07_PHAVU, V7AMW4_PHAVU, V7BBH8_PHAVU, V7BUM1_PHAVU, V7BWN6_PHAVU, MENG, V7CM68_PHAVU -> NADPH-dependent FMN reductase, and UbiE/COQ5 methyltransferase, conserved site
V7AFE6_PHAVU, V7AIW8_PHAVU, GCP1, V7B0F7_PHAVU, V7B342_PHAVU, V7B483_PHAVU, V7BHD9_PHAVU, V7BI62_PHAVU, GCP2, V7BPI3_PHAVU, V7BQI7_PHAVU, V7BT61_PHAVU, V7BXS6_PHAVU, V7BZ51_PHAVU, V7C0C4_PHAVU, V7C1E7_PHAVU, V7C445_PHAVU, V7C5W8_PHAVU, V7C7G3_PHAVU, V7C7I5_PHAVU, V7C8L4_PHAVU, V7CEJ2_PHAVU, V7CEQ1_PHAVU, V7CGD4_PHAVU, V7CNS2_PHAVU, V7CRY8_PHAVU, V7CU81_PHAVU, V7CXW1_PHAVU, V7CZI1_PHAVU, V7CZQ1_PHAVU -> Mixed, incl. tRNA threonylcarbamoyladenosine metabolic process, and Lipid A metabolic process
V7AFE6_PHAVU, GCP1, V7B0F7_PHAVU, V7B342_PHAVU, V7BI62_PHAVU, GCP2, V7BQI7_PHAVU, V7BZ51_PHAVU, V7C0C4_PHAVU, V7C5W8_PHAVU, V7CEJ2_PHAVU, V7CEQ1_PHAVU, V7CNS2_PHAVU, V7CRY8_PHAVU, V7CU81_PHAVU, V7CXW1_PHAVU, V7CZQ1_PHAVU -> tRNA threonylcarbamoyladenosine metabolic process, and Phosphoglycolate phosphatase-like, domain 2
V7AFE6_PHAVU, GCP1, V7BI62_PHAVU, GCP2, V7BQI7_PHAVU, V7BZ51_PHAVU, V7C0C4_PHAVU, V7C5W8_PHAVU, V7CNS2_PHAVU, V7CU81_PHAVU, V7CXW1_PHAVU -> tRNA threonylcarbamoyladenosine metabolic process, and Folic acid binding
GCP1, GCP2, V7BQI7_PHAVU, V7BZ51_PHAVU, V7C0C4_PHAVU, V7CNS2_PHAVU -> EKC/KEOPS complex, and Gcp-like domain
V7B0F7_PHAVU, V7B342_PHAVU, V7CEJ2_PHAVU, V7CEQ1_PHAVU, V7CRY8_PHAVU -> Protein CbbY-like, and Amidohydrolase
V7AIW8_PHAVU, V7B483_PHAVU, V7BHD9_PHAVU, V7BPI3_PHAVU, V7BT61_PHAVU, V7BXS6_PHAVU, V7C1E7_PHAVU, V7C445_PHAVU, V7C7G3_PHAVU, V7C7I5_PHAVU, V7C8L4_PHAVU, V7CGD4_PHAVU -> Mixed, incl. Lipid A metabolic process, and Transmembrane protein TMEM64
V7AIW8_PHAVU, V7B483_PHAVU, V7BHD9_PHAVU, V7C445_PHAVU, V7C7I5_PHAVU, V7C8L4_PHAVU, V7CGD4_PHAVU -> Lipid A metabolic process, and MobA-like NTP transferase domain
V7ASN1_PHAVU, V7AX88_PHAVU, V7AYF2_PHAVU, V7B0Y7_PHAVU, V7B376_PHAVU, V7B7T9_PHAVU, V7B993_PHAVU, V7B9I8_PHAVU, V7BAD5_PHAVU, V7BBN5_PHAVU, V7BFQ4_PHAVU, V7BGD2_PHAVU, V7BJU3_PHAVU, V7BL11_PHAVU, V7BMF8_PHAVU, V7BNN2_PHAVU, V7BSD6_PHAVU, V7BU45_PHAVU, V7BVP0_PHAVU, V7C080_PHAVU, V7C335_PHAVU, V7C961_PHAVU, V7CR63_PHAVU, V7D2E0_PHAVU -> Mixed, incl. Elongation factor, and Ribonuclease III
V7AG76_PHAVU, V7AGW7_PHAVU, V7AHY3_PHAVU, V7AMT1_PHAVU, V7ANP9_PHAVU, V7ANV7_PHAVU, V7APN9_PHAVU, V7AQB2_PHAVU, V7AQH3_PHAVU, V7AR33_PHAVU, V7AT94_PHAVU, V7ATC9_PHAVU, V7ATN2_PHAVU, V7AUD2_PHAVU, V7AW72_PHAVU, V7AX04_PHAVU, V7AXR2_PHAVU, V7AZ64_PHAVU, V7B0A9_PHAVU, V7B176_PHAVU, V7B1F8_PHAVU, V7B2J8_PHAVU, V7B464_PHAVU, V7B5H7_PHAVU, V7BBW9_PHAVU, V7BDI6_PHAVU, V7BGF2_PHAVU, V7BJB9_PHAVU, V7BL93_PHAVU, PSD2, V7BV67_PHAVU, V7BXU8_PHAVU, V7BZK4_PHAVU, V7C0D1_PHAVU, V7C6I2_PHAVU, V7C8Q1_PHAVU, V7C991_PHAVU, V7CAT4_PHAVU, V7CB58_PHAVU, V7CDX0_PHAVU, V7CJX9_PHAVU, V7CK45_PHAVU, V7CKA7_PHAVU, V7CKG5_PHAVU, V7CP26_PHAVU, V7CRK6_PHAVU, V7CTR6_PHAVU, V7CYG1_PHAVU -> Ether lipid metabolism, and Diacylglycerol kinase, accessory domain
V7AG76_PHAVU, V7AHY3_PHAVU, V7AMT1_PHAVU, V7ANP9_PHAVU, V7ANV7_PHAVU, V7APN9_PHAVU, V7AQB2_PHAVU, V7AQH3_PHAVU, V7AR33_PHAVU, V7AT94_PHAVU, V7ATC9_PHAVU, V7ATN2_PHAVU, V7AUD2_PHAVU, V7AW72_PHAVU, V7AXR2_PHAVU, V7AZ64_PHAVU, V7B0A9_PHAVU, V7B176_PHAVU, V7B1F8_PHAVU, V7B464_PHAVU, V7B5H7_PHAVU, V7BDI6_PHAVU, V7BGF2_PHAVU, V7BJB9_PHAVU, V7BL93_PHAVU, PSD2, V7BV67_PHAVU, V7BXU8_PHAVU, V7BZK4_PHAVU, V7C0D1_PHAVU, V7C6I2_PHAVU, V7CAT4_PHAVU, V7CJX9_PHAVU, V7CK45_PHAVU, V7CKA7_PHAVU, V7CKG5_PHAVU, V7CP26_PHAVU, V7CRK6_PHAVU, V7CTR6_PHAVU, V7CYG1_PHAVU -> Ether lipid metabolism, and Diacylglycerol kinase, accessory domain
V7AMT1_PHAVU, V7ANP9_PHAVU, V7ANV7_PHAVU, V7APN9_PHAVU, V7AQH3_PHAVU, V7AT94_PHAVU, V7ATC9_PHAVU, V7AUD2_PHAVU, V7AW72_PHAVU, V7AZ64_PHAVU, V7B0A9_PHAVU, V7B176_PHAVU, V7B1F8_PHAVU, V7B464_PHAVU, V7B5H7_PHAVU, V7BDI6_PHAVU, V7BGF2_PHAVU, V7BJB9_PHAVU, V7BL93_PHAVU, PSD2, V7BXU8_PHAVU, V7C0D1_PHAVU, V7C6I2_PHAVU, V7CJX9_PHAVU, V7CK45_PHAVU, V7CKA7_PHAVU, V7CKG5_PHAVU, V7CTR6_PHAVU, V7CYG1_PHAVU -> Ether lipid metabolism, and Phosphatidylserine 1-acylhydrolase activity
V7AMT1_PHAVU, V7ANV7_PHAVU, V7APN9_PHAVU, V7AT94_PHAVU, V7ATC9_PHAVU, V7AUD2_PHAVU, V7AW72_PHAVU, V7B0A9_PHAVU, V7BJB9_PHAVU, V7BL93_PHAVU, V7BXU8_PHAVU, V7C6I2_PHAVU, V7CJX9_PHAVU, V7CTR6_PHAVU -> Ether lipid metabolism
V7AMT1_PHAVU, V7ATC9_PHAVU, V7AW72_PHAVU, V7BL93_PHAVU, V7C6I2_PHAVU, V7CTR6_PHAVU -> Plasmalogen synthase activity, and Phosphoesterase
V7ASN1_PHAVU, V7AX88_PHAVU, V7B376_PHAVU, V7B7T9_PHAVU, V7B993_PHAVU, V7B9I8_PHAVU, V7BFQ4_PHAVU, V7BGD2_PHAVU, V7BJU3_PHAVU, V7BNN2_PHAVU, V7BSD6_PHAVU, V7BU45_PHAVU, V7BVP0_PHAVU, V7C080_PHAVU, V7C335_PHAVU, V7C961_PHAVU, V7CR63_PHAVU -> Elongation factor, and Translationally controlled tumour protein
V7AQH3_PHAVU, V7B176_PHAVU, V7B1F8_PHAVU, V7B464_PHAVU, V7B5H7_PHAVU, V7BDI6_PHAVU, PSD2, V7CK45_PHAVU, V7CKA7_PHAVU, V7CYG1_PHAVU -> Phosphatidylserine 1-acylhydrolase activity, and Phosphatidylserine decarboxylase
V7B5H7_PHAVU, V7BDI6_PHAVU, PSD2, V7CK45_PHAVU, V7CYG1_PHAVU -> Phosphatidylserine decarboxylase, and Ethanolaminephosphotransferase activity
V7ASN1_PHAVU, V7AX88_PHAVU, V7B376_PHAVU, V7B9I8_PHAVU, V7BFQ4_PHAVU, V7BGD2_PHAVU, V7BNN2_PHAVU, V7BU45_PHAVU, V7C080_PHAVU, V7C335_PHAVU, V7C961_PHAVU, V7CR63_PHAVU -> Elongation factor, and Translationally controlled tumour protein
V7AG76_PHAVU, V7AHY3_PHAVU, V7AQB2_PHAVU, V7AR33_PHAVU, V7ATN2_PHAVU, V7AXR2_PHAVU, V7BV67_PHAVU, V7BZK4_PHAVU, V7CAT4_PHAVU, V7CP26_PHAVU, V7CRK6_PHAVU -> Diacylglycerol kinase, accessory domain, and Phospholipase D, plant
V7AG76_PHAVU, V7ATN2_PHAVU, V7BZK4_PHAVU, V7CP26_PHAVU, V7CRK6_PHAVU -> Phospholipase D, plant, and Stress response
V7BFQ4_PHAVU, V7BGD2_PHAVU, V7BNN2_PHAVU, V7C080_PHAVU, V7C335_PHAVU, V7CR63_PHAVU -> Translation elongation factor EF1A, eukaryotic/archaeal, and EF-1 guanine nucleotide exchange domain
V7AGW7_PHAVU, V7AX04_PHAVU, V7C991_PHAVU, V7CB58_PHAVU, V7CDX0_PHAVU -> Choline metabolic process
V7AGF2_PHAVU, V7AK62_PHAVU, V7AS71_PHAVU, V7AYS5_PHAVU, V7B1R4_PHAVU, V7B3H9_PHAVU, V7B603_PHAVU, V7BAQ1_PHAVU, V7BDH5_PHAVU, V7BFX9_PHAVU, V7BI52_PHAVU, V7BQF9_PHAVU, V7C7M9_PHAVU, V7C8W1_PHAVU, V7CAM8_PHAVU, V7CBS8_PHAVU, V7CC52_PHAVU, V7CCI2_PHAVU, V7CDL1_PHAVU, V7CDV7_PHAVU, V7CH89_PHAVU, V7CIS9_PHAVU, V7CUN5_PHAVU, V7CVC0_PHAVU, V7CXV9_PHAVU, V7CXW8_PHAVU, V7CZ83_PHAVU -> Glycerolipid metabolism
V7AGF2_PHAVU, V7AK62_PHAVU, V7AS71_PHAVU, V7AYS5_PHAVU, V7B1R4_PHAVU, V7B3H9_PHAVU, V7BAQ1_PHAVU, V7BDH5_PHAVU, V7BFX9_PHAVU, V7BI52_PHAVU, V7BQF9_PHAVU, V7C7M9_PHAVU, V7C8W1_PHAVU, V7CBS8_PHAVU, V7CC52_PHAVU, V7CCI2_PHAVU, V7CDL1_PHAVU, V7CH89_PHAVU, V7CIS9_PHAVU, V7CVC0_PHAVU, V7CXW8_PHAVU, V7CZ83_PHAVU -> Glycerolipid metabolism
V7AGF2_PHAVU, V7AS71_PHAVU, V7AYS5_PHAVU, V7BAQ1_PHAVU, V7BDH5_PHAVU, V7BFX9_PHAVU, V7BI52_PHAVU, V7BQF9_PHAVU, V7C7M9_PHAVU, V7C8W1_PHAVU, V7CC52_PHAVU, V7CCI2_PHAVU, V7CDL1_PHAVU, V7CH89_PHAVU, V7CIS9_PHAVU, V7CVC0_PHAVU, V7CZ83_PHAVU -> Phosphatidate phosphatase activity, and Diacylglycerol O-acyltransferase activity
V7AGF2_PHAVU, V7AS71_PHAVU, V7BAQ1_PHAVU, V7BDH5_PHAVU, V7BFX9_PHAVU, V7BI52_PHAVU, V7BQF9_PHAVU, V7C7M9_PHAVU, V7CCI2_PHAVU, V7CZ83_PHAVU -> Phosphatidate phosphatase activity, and Phospholipid:diacylglycerol acyltransferase activity
V7AGF2_PHAVU, V7BDH5_PHAVU, V7BQF9_PHAVU, V7C7M9_PHAVU, V7CCI2_PHAVU -> Phosphatidate (PA) phosphatase-related, and Phospholipid:diacylglycerol acyltransferase activity
V7AYS5_PHAVU, V7C8W1_PHAVU, V7CDL1_PHAVU, V7CH89_PHAVU, V7CIS9_PHAVU -> Diacylglycerol O-acyltransferase activity
V7B603_PHAVU, V7CAM8_PHAVU, V7CDV7_PHAVU, V7CUN5_PHAVU, V7CXV9_PHAVU -> UDP-galactosyltransferase activity
